Hydrogen sulfide biosynthesis in Tardiphaga robiniae

Class: Sulfur metabolism. Proteins placed by automatic annotation (unreviewed entries).

Sub-pathway: sulfite from sulfate
Step 1 of 3: sulfate adenylyltransferase (EC 2.7.7.4); adenylyl-sulfate kinase (EC 2.7.1.25). Genes: cysC (A4A58_24990, A0A161R481)
  sulfate + ATP + H(+) = adenosine 5'-phosphosulfate + diphosphate [RHEA:18133]
  adenosine 5'-phosphosulfate + ATP = 3'-phosphoadenylyl sulfate + ADP + H(+) [RHEA:24152]
